One subsystem of AGORA2 Kluyvera georgiana ATCC 51603, a genome-scale metabolic model of Kluyvera georgiana ATCC 51603, version 2.01: 8 reactions and 9 genes.
Reactions are grouped by the subsystem they have in other AGORA2 strains.

1. 4-amino-5-hydroxymethyl-2-methylpyrimidine synthetase
   5-amino-1-(5-phospho-D-ribosyl)imidazole + H2O → 4-Amino-5-hydroxymethyl-2-methylpyrimidine + glycolaldehyde + 0.5 O2 + phosphate  (cytoplasm)
   Genes: M989_RS14735

2. hydroxymethylpyrimidine kinase (ATP), EC 2.7.1.49
   4-Amino-5-hydroxymethyl-2-methylpyrimidine + ATP → 4-Amino-2-methyl-5-phosphomethylpyrimidine + ADP + H+  (cytoplasm)
   Genes: M989_RS08380

3. phosphomethylpyrimidine kinase, EC 2.7.4.7
   4-Amino-2-methyl-5-phosphomethylpyrimidine + ATP → 2-Methyl-4-amino-5-hydroxymethylpyrimidine diphosphate + ADP  (cytoplasm)
   Genes: M989_RS08380

4. thiamine-phosphate diphosphorylase, EC 2.5.1.3
   2-Methyl-4-amino-5-hydroxymethylpyrimidine diphosphate + 4-Methyl-5-(2-phosphoethyl)-thiazole + H+ → Diphosphate + Thiamin monophosphate  (cytoplasm)
   Genes: M989_RS14730

5. thiamine-phosphate kinase, EC 2.7.4.16
   ATP + Thiamin monophosphate → ADP + Thiamine diphosphate  (cytoplasm)
   Genes: M989_RS19040

6. hydroxyethylthiazole kinase, EC 2.7.1.50
   4-Methyl-5-(2-hydroxyethyl)-thiazole + ATP → 4-Methyl-5-(2-phosphoethyl)-thiazole + ADP + H+  (cytoplasm)
   Genes: M989_RS08375

7. thiazole phosphate synthesis
   ATP + L-cysteine + 1-deoxy-D-xylulose 5-phosphate + L-tyrosine → 4-Hydroxy-benzyl alcohol + 4-Methyl-5-(2-phosphoethyl)-thiazole + L-alanine + AMP + CO2 + H2O + H+ + Diphosphate  (cytoplasm)
   Genes: M989_RS14725 and unknown gene and M989_RS14720 and M989_RS14715 and unknown genes

8. thiamine kinase, EC 2.7.1.89
   ATP + Thiamin → ADP + H+ + Thiamin monophosphate  (cytoplasm)
   Genes: M989_RS12670

Genes: M989_RS14735, M989_RS08375, M989_RS08380, M989_RS14725, M989_RS14720, M989_RS14715, M989_RS12670, M989_RS19040, M989_RS14730

Subsystem: Thiamine metabolism